Pentose and glucuronate interconversions in Muribaculaceae bacterium sp6 (metagenomic species pangenome msp_0199)
Subsystem of Gut microbiome atlas model msp_0199, a genome-scale metabolic model of Muribaculaceae bacterium sp6 (metagenomic species pangenome msp_0199). It holds 3 reactions.
The model file names no subsystems; reactions are grouped by the subsystem or pathway that their identifiers have in BiGG, VMH, KEGG or MetaCyc, so a group may be only a fragment of its pathway.

1. UDPglucose:NAD+ oxidoreductase, EC 1.1.1.22
   H2O + 2 NAD + UDP-glucose => 2 NADH + 3 H+ + UDPglucuronate  (cytosol)

2. D-xylose:NADP+ 1-oxidoreductase, EC 1.1.1.179
   NADP + Xylose <=> NADPH + H+ + D-Xylonolactone  (cytosol)

3. Xylitol:NAD+ 2-oxidoreductase (D-xylulose-forming), EC 1.1.1.9
   NADH + H+ + D-Lyxulose => NAD + Xylitol  (cytosol)